L-phenylalanine degradation in Neotabrizicola shimadae

Class: Amino-acid degradation. Proteins placed by automatic annotation (unreviewed entries).

Other members. Genes: fahA (JO391_18935, A0A8G1ED10)
